A KEGG organism pathway
Organism: Corynebacterium coyleae (Prokaryotes > Bacteria > Actinomycetota > Corynebacterium)
Projected from a reference pathway through KEGG orthologs, so not all of it need apply to this organism.

Reaction sequence 1:
1. Pantothenate => D-4'-Phosphopantothenate. ATP + Pantothenate <=> ADP + D-4'-Phosphopantothenate (R03018, EC 2.7.1.33). Catalysed by type I pantothenate kinase: coaA (CCOY_04535).
2. D-4'-Phosphopantothenate => (R)-4'-Phosphopantothenoyl-L-cysteine. CTP + D-4'-Phosphopantothenate + L-Cysteine <=> CMP + Diphosphate + (R)-4'-Phosphopantothenoyl-L-cysteine (R04231, EC 6.3.2.5). Catalysed by phosphopantothenoylcysteine decarboxylase / phosphopantothenate---cysteine ligase: coaBC (CCOY_06860).
3. (R)-4'-Phosphopantothenoyl-L-cysteine => Pantetheine 4'-phosphate. (R)-4'-Phosphopantothenoyl-L-cysteine <=> Pantetheine 4'-phosphate + CO2 (R03269, EC 4.1.1.36). Catalysed by phosphopantothenoylcysteine decarboxylase / phosphopantothenate---cysteine ligase: coaBC.
4. Pantetheine 4'-phosphate <=> Dephospho-CoA. ATP + Pantetheine 4'-phosphate <=> Diphosphate + Dephospho-CoA (R03035, EC 2.7.7.3). Catalysed by pantetheine-phosphate adenylyltransferase: coaD (CCOY_05875).
5. Dephospho-CoA => CoA. ATP + Dephospho-CoA <=> ADP + CoA (R00130, EC 2.7.1.24). Catalysed by dephospho-CoA kinase: coaE (CCOY_05935).

Further reactions:
L-Valine <=> 3-Methyl-2-oxobutanoic acid. L-Valine + 2-Oxoglutarate <=> 3-Methyl-2-oxobutanoic acid + L-Glutamate (R01214, EC 2.6.1.42). Catalysed by branched-chain amino acid aminotransferase: ilvE1 (CCOY_08385).
(R)-Pantoate + beta-Alanine => Pantothenate. ATP + (R)-Pantoate + beta-Alanine <=> AMP + Diphosphate + Pantothenate (R02473, EC 6.3.2.1). Catalysed by pantoate--beta-alanine ligase: panC (CCOY_10270).
CoA + Apo-[acyl-carrier protein] => Acyl-carrier protein + Adenosine 3',5'-bisphosphate. CoA + Apo-[acyl-carrier protein] <=> Adenosine 3',5'-bisphosphate + Acyl-carrier protein (R01625, EC 2.7.8.7). Catalysed by holo-[acyl-carrier protein] synthase: acpS (CCOY_02590); enterobactin synthetase component D / holo-[acyl-carrier protein] synthase: npt (CCOY_07605).
Pyruvate => (S)-2-Acetolactate. (S)-2-Acetolactate + CO2 <=> 2 Pyruvate (R00226, EC 2.2.1.6). Catalysed by acetolactate synthase I/II/III large subunit: ilvB (CCOY_05665); acetolactate synthase I/III small subunit: ilvH (CCOY_05670).
(S)-2-Acetolactate => (R)-2,3-Dihydroxy-3-methylbutanoate. (R)-2,3-Dihydroxy-3-methylbutanoate + NADP+ <=> (S)-2-Acetolactate + NADPH + H+ (R04439, EC 1.1.1.86). Catalysed by ketol-acid reductoisomerase: ilvC (CCOY_05675).
(R)-2,3-Dihydroxy-3-methylbutanoate => 3-Methyl-2-oxobutanoic acid. (R)-2,3-Dihydroxy-3-methylbutanoate <=> 3-Methyl-2-oxobutanoic acid + H2O (R04441, EC 4.2.1.9). Catalysed by dihydroxy-acid dehydratase: ilvD (CCOY_05655).
Pantetheine => Pantetheine 4'-phosphate. ATP + Pantetheine <=> ADP + Pantetheine 4'-phosphate (R02971, EC 2.7.1.33). Catalysed by type I pantothenate kinase: coaA.
N-((R)-Pantothenoyl)-L-cysteine => (R)-4'-Phosphopantothenoyl-L-cysteine. ATP + N-((R)-Pantothenoyl)-L-cysteine <=> ADP + (R)-4'-Phosphopantothenoyl-L-cysteine (R04391, EC 2.7.1.33). Catalysed by type I pantothenate kinase: coaA.

The pathway described above: Pantothenate and CoA biosynthesis - Corynebacterium coyleae
KEGG pathway ccoy00770
Class: Metabolism > Metabolism of cofactors and vitamins

Modules complete in this genome:
Valine/isoleucine biosynthesis, pyruvate => valine / 2-oxobutanoate => isoleucine (M00019)
Coenzyme A biosynthesis, pantothenate => CoA (M00120)
